L-histidine biosynthesis in Priestia veravalensis

Class: Amino-acid biosynthesis. Proteins placed by automatic annotation (unreviewed entries).

Sub-pathway: L-histidine from 5-phospho-alpha-D-ribose 1-diphosphate
Step 1 of 9: ATP phosphoribosyltransferase (EC 2.4.2.17). Genes: hisG (AS180_10475, A0A0V8JLN8)
  1-(5-phospho-beta-D-ribosyl)-ATP + diphosphate = 5-phospho-alpha-D-ribose 1-diphosphate + ATP [RHEA:18473]
Step 3 of 9: phosphoribosyl-AMP cyclohydrolase (EC 3.5.4.19); phosphoribosyl-ATP diphosphatase (EC 3.6.1.31). Genes: hisI (AS180_10505, A0A0V8JLG8)
  1-(5-phospho-beta-D-ribosyl)-5'-AMP + H2O = 1-(5-phospho-beta-D-ribosyl)-5-[(5-phospho-beta-D-ribosylamino)methylideneamino]imidazole-4-carboxamide [RHEA:20049]
  1-(5-phospho-beta-D-ribosyl)-ATP + H2O = 1-(5-phospho-beta-D-ribosyl)-5'-AMP + diphosphate + H(+) [RHEA:22828]
Step 4 of 9: 1-(5-phosphoribosyl)-5-[(5-phosphoribosylamino)methylideneamino]imidazole-4-carboxamide isomerase (EC 5.3.1.16). Genes: hisA (AS180_10495, A0A0V8JLI6)
  1-(5-phospho-beta-D-ribosyl)-5-[(5-phospho-beta-D-ribosylamino)methylideneamino]imidazole-4-carboxamide = 5-[(5-phospho-1-deoxy-D-ribulos-1-ylimino)methylamino]-1-(5-phospho-beta-D-ribosyl)imidazole-4-carboxamide [RHEA:15469]
Step 5 of 9: imidazole glycerol-phosphate synthase (EC 4.3.2.10). Genes: hisF (AS180_10500, A0A0V8JLL4)
  5-[(5-phospho-1-deoxy-D-ribulos-1-ylimino)methylamino]-1-(5-phospho-beta-D-ribosyl)imidazole-4-carboxamide + L-glutamine = D-erythro-1-(imidazol-4-yl)glycerol 3-phosphate + 5-amino-1-(5-phospho-beta-D-ribosyl)imidazole-4-carboxamide + L-glutamate + H(+) [RHEA:24793]
Step 5 of 9: imidazole glycerol-phosphate synthase (EC 4.3.2.10); glutaminase (EC 3.5.1.2). Genes: hisH (AS180_10490, A0A0V8JLG9)
  5-[(5-phospho-1-deoxy-D-ribulos-1-ylimino)methylamino]-1-(5-phospho-beta-D-ribosyl)imidazole-4-carboxamide + L-glutamine = D-erythro-1-(imidazol-4-yl)glycerol 3-phosphate + 5-amino-1-(5-phospho-beta-D-ribosyl)imidazole-4-carboxamide + L-glutamate + H(+) [RHEA:24793]
  L-glutamine + H2O = L-glutamate + NH4(+) [RHEA:15889]
Step 6 of 9: imidazoleglycerol-phosphate dehydratase (EC 4.2.1.19). Genes: hisB (AS180_10485, A0A0V8JLK4)
  D-erythro-1-(imidazol-4-yl)glycerol 3-phosphate = 3-(imidazol-4-yl)-2-oxopropyl phosphate + H2O [RHEA:11040]
Step 7 of 9: histidinol-phosphate transaminase (EC 2.6.1.9). Genes: hisC (AS180_01420, A0A0V8JR92)
  L-histidinol phosphate + 2-oxoglutarate = 3-(imidazol-4-yl)-2-oxopropyl phosphate + L-glutamate [RHEA:23744]
Step 8 of 9: histidinol-phosphatase (EC 3.1.3.15). Genes: AS180_18015 (A0A0V8JHN0), AS180_09630 (A0A0V8JM02)
  L-histidinol phosphate + H2O = L-histidinol + phosphate [RHEA:14465]
Step 9 of 9: histidinol dehydrogenase (EC 1.1.1.23). Genes: hisD (AS180_10480, A0A0V8JLJ0)
  L-histidinol + 2 NAD(+) + H2O = L-histidine + 2 NADH + 3 H(+) [RHEA:20641]

Not placed at a step:
Other members. Genes: hisZ (AS180_10470, A0A0V8JMV9)
